Carbohydrate-active enzymes of one genome, by CAZy family (locus or protein name [GenBank protein]).
Glycoside Hydrolases (GH) in 17 proteins; GlycosylTransferases (GT) in 24 proteins; Carbohydrate-Binding Modules (CBM) in 7 proteins

GH2
  ACRB4H_01765 [XUU68614.1]
GH8
  ACRB4H_08830 [XUU67914.1]
GH13
  ACRB4H_08730 (GtfA) [XUU67896.1]
GH25
  ACRB4H_07825 (fragment) [XUU67727.1]
  ACRB4H_07830 (fragment) [XUU67728.1]
GH31
  ACRB4H_05605 [XUU67341.1]
GH36
  ACRB4H_04960 [XUU69178.1]
GH42
  ACRB4H_06060 [XUU67416.1]
GH65
  ACRB4H_00250 [XUU68344.1]
GH68
  ACRB4H_05480 [XUU69261.1]
GH70
  ACRB4H_09145 [XUU69307.1]
GH73
  ACRB4H_07260 [XUU67627.1]
  ACRB4H_08125 [XUU67787.1]
  ACRB4H_10325 [XUU68184.1]
  ACRB4H_06875 [XUU67567.1]
GH73+CBM50+CBM50+CBM50+CBM50
  ACRB4H_10620 [XUU68235.1]
GH120
  ACRB4H_01340 [XUU68543.1]
GT2
  ACRB4H_05910 [XUU67388.1]
  ACRB4H_05895 [XUU67385.1]
  ACRB4H_08835 [XUU67915.1]
  ACRB4H_07285 [XUU67632.1]
  ACRB4H_05890 [XUU67384.1]
  ACRB4H_07295 [XUU67634.1]
  ACRB4H_07270 [XUU67629.1]
  ACRB4H_07345 [XUU67644.1]
  ACRB4H_05905 [XUU67387.1]
GT4
  ACRB4H_07130 [XUU69297.1]
  ACRB4H_00365 [XUU68366.1]
  ACRB4H_05900 [XUU67386.1]
  ACRB4H_05875 [XUU67381.1]
  ACRB4H_00370 (Asp1) [XUU68367.1]
  ACRB4H_07135 [XUU67602.1]
GT8
  ACRB4H_05120 [XUU69205.1]
GT28
  ACRB4H_03590 (MurG) [XUU68922.1]
GT51
  ACRB4H_05030 [XUU69189.1]
  ACRB4H_06750 [XUU67546.1]
GT111
  ACRB4H_07350 [XUU67645.1]
GT113
  ACRB4H_07310 [XUU67637.1]
GT119
  ACRB4H_02770 [XUU68799.1]
  ACRB4H_03845 [XUU68973.1]
GT125
  ACRB4H_07305 [XUU67636.1]
CBM50
  ACRB4H_07015 [XUU67594.1]
  ACRB4H_02465 [XUU68745.1]
  ACRB4H_10400 [XUU68196.1]
  ACRB4H_07000 [XUU67591.1]
  ACRB4H_06485 [XUU67496.1]
CBM50+CBM50
  ACRB4H_03765 [XUU68957.1]

Name of this entry: Limosilactobacillus reuteri HP-B1251.